# Citrate cycle (TCA cycle) - Prevotella jejuni
KEGG pathway pje00020
Organism: Prevotella jejuni (Prokaryotes > Bacteria > Bacteroidota > Prevotella)
Derived from the reference map by orthology, which does not show that the pathway is active here.
Class: Metabolism > Carbohydrate metabolism

Citrate cycle, second carbon oxidation, 2-oxoglutarate => oxaloacetate (module M00011, complete in this genome)
Step 1: 2-Oxoglutarate + Enzyme N6-(lipoyl)lysine => [Dihydrolipoyllysine-residue succinyltransferase] S-succinyldihydrolipoyllysine. Reaction R00621 then R03316 or R01700. No gene is listed for this step.
Step 2: [Dihydrolipoyllysine-residue succinyltransferase] S-succinyldihydrolipoyllysine <=> Succinyl-CoA + Enzyme N6-(dihydrolipoyl)lysine. Reaction R02570. No gene is listed for this step.
Step 3: Enzyme N6-(dihydrolipoyl)lysine <=> Enzyme N6-(lipoyl)lysine. Enzyme N6-(dihydrolipoyl)lysine + NAD+ <=> Enzyme N6-(lipoyl)lysine + NADH + H+ (R07618, EC 1.8.1.4). Catalysed by dihydrolipoyl dehydrogenase: lpdA (CRM71_10225).
  Alternative to steps 1-2: 2-Oxoglutarate <=> Succinyl-CoA. 2 Reduced ferredoxin + Succinyl-CoA + CO2 + 2 H+ <=> 2 Oxidized ferredoxin + 2-Oxoglutarate + CoA (R01197, EC 1.2.7.11, 1.2.7.3). Catalysed by 2-oxoglutarate/2-oxoacid ferredoxin oxidoreductase subunit alpha: CRM71_05370, CRM71_08050; 2-oxoglutarate/2-oxoacid ferredoxin oxidoreductase subunit beta: CRM71_05365, CRM71_08045; 2-oxoglutarate ferredoxin oxidoreductase subunit delta: CRM71_05375; 2-oxoglutarate ferredoxin oxidoreductase subunit gamma: CRM71_05360.
Step 4: Succinyl-CoA <=> Succinate. ATP + Succinate + CoA <=> ADP + Orthophosphate + Succinyl-CoA (R00405, EC 6.2.1.5). Catalysed by succinyl-CoA synthetase alpha subunit: CRM71_03860; succinyl-CoA synthetase beta subunit: CRM71_03865.
Step 5: Succinate <=> Fumarate. Quinone + Succinate <=> Hydroquinone + Fumarate (R02164, EC 1.3.5.1). Catalysed by succinate dehydrogenase flavoprotein subunit: sdhA (CRM71_00055); succinate dehydrogenase iron-sulfur subunit: CRM71_00060; succinate dehydrogenase cytochrome b subunit: CRM71_00050.
Step 6: Fumarate <=> (S)-Malate. (S)-Malate <=> Fumarate + H2O (R01082, EC 4.2.1.2). Catalysed by fumarate hydratase, class I: CRM71_15355.
Step 7: (S)-Malate <=> Oxaloacetate. (S)-Malate + NAD+ <=> Oxaloacetate + NADH + H+ (R00342, EC 1.1.1.37). Catalysed by malate dehydrogenase: CRM71_01410.

Further reactions
  Pyruvate <=> Acetyl-CoA. 2 Reduced ferredoxin + Acetyl-CoA + CO2 + 2 H+ <=> 2 Oxidized ferredoxin + Pyruvate + CoA (R01196, EC 1.2.7.1, 1.2.7.11). Catalysed by 2-oxoglutarate/2-oxoacid ferredoxin oxidoreductase subunit alpha: CRM71_05370, CRM71_08050; 2-oxoglutarate/2-oxoacid ferredoxin oxidoreductase subunit beta: CRM71_05365, CRM71_08045; pyruvate-ferredoxin/flavodoxin oxidoreductase: nifJ (CRM71_03300).
  Oxaloacetate => Phosphoenolpyruvate. ATP + Oxaloacetate <=> ADP + Phosphoenolpyruvate + CO2 (R00341, EC 4.1.1.49). Catalysed by phosphoenolpyruvate carboxykinase (ATP): pckA (CRM71_07965).
  Pyruvate => Oxaloacetate. ATP + Pyruvate + HCO3- <=> ADP + Orthophosphate + Oxaloacetate (R00344, EC 6.4.1.1). Catalysed by pyruvate carboxylase subunit B: CRM71_11340.

Modules complete in this genome
  Citrate cycle, second carbon oxidation, 2-oxoglutarate => oxaloacetate (M00011)
  Pyruvate oxidation, pyruvate => acetyl-CoA (M00307)
